Lysine degradation II

Organism: Brassica juncea
Source: Plant Reactome R-BJU-1119365

Inferred computationally, by protein orthology, from the curated rice pathway; names of forms and residue numbers follow that pathway's proteins.

Parent pathway: Amino acid catabolism

Steps, following the curated links (steps without a link are placed after those that make their inputs):

Step 1. 2-ketoadipate + lipoamide ---> S-glutaryldihydroliopamide + CO2
Inputs: 2-OA + LIPAM
Outputs: S-glutaryldihydrolipoamide + CO2
Takes place in: mitochondrial matrix
Catalysed by: Homologues of 2-oxoglutarate dehydrogenase E1 component, oxoglutarate dehydrogenase (succinyl-transferring) activity (EC 1.2.4.2)
Where:
  2-OA = 2-oxoadipate(2-)
  LIPAM = lipoamide
  S-glutaryldihydrolipoamide = S(8)-glutaryldihydrolipoamide
  Homologues of 2-oxoglutarate dehydrogenase E1 component = any of BjuB06g10120S, BjuA06g14380S, BjuA09g52260S, BjuB06g44780S, BjuA07g19030S
Followed by: step 2

Step 2. S-glutaryldihydrolipoamide + succinyl-CoA ----> Glutaryl-CoA + S-succinyldihydrolipoamide
Inputs: S-glutaryldihydrolipoamide + SUCC-CoA
Outputs: S-succinyldihydrolipoamide + GL-CoA
Takes place in: mitochondrial matrix
Catalysed by: Homologues of 2-oxoglutarate dehydrogenase E2 component, dihydrolipoyllysine-residue succinyltransferase activity (EC 2.3.1.61)
Where:
  SUCC-CoA = succinyl-CoA(5-)
  S-succinyldihydrolipoamide = S(8)-succinyldihydrolipoamide
  GL-CoA = glutaryl-CoA(5-)
  Homologues of 2-oxoglutarate dehydrogenase E2 component = any of BjuB08g49170S, BjuA08g27680S, BjuB03g55070S, BjuB02g28030S, BjuA02g30580S, BjuA03g45920S, BjuA10g10800S, BjuB05g33730S

Step 3. NADPH + L-Lys + alpha-ketoglutarate-----> SACN + H2O + NADP+
Inputs: 2OG [mitochondrial matrix] + L-Lys [mitochondrial matrix] + NADPH [mitochondrial matrix]
Outputs: H2O + NADP+ [mitochondrial matrix] + SACN [mitochondrial matrix]
Catalysed by: Homologues of LKR/SDH [mitochondrion], saccharopine dehydrogenase (NADP+, L-lysine-forming) activity (EC 1.5.1.8)
Where:
  2OG = 2-oxoglutarate(2-)
  L-Lys = L-lysinium(1+)
  SACN = L-saccharopinate(1-)
  Homologues of LKR/SDH = any of BjuA01g39360S, BjuB05g58000S

Step 4. 2-aminoadipate-6-semialdehyde + NAD + H2O ---> alpha-aminoadipate + NADH
Inputs: H2O + 2-aminoadipate-6-semialdehyde [mitochondrial matrix] + NAD+ [mitochondrial matrix]
Outputs: alpha-aminoadipate [mitochondrial matrix] + NADH [mitochondrial matrix]
Catalysed by: Homologues of aminoadipate semialdehyde dehydrogenase [mitochondrial matrix], L-aminoadipate-semialdehyde dehydrogenase [NAD(P)+] activity (EC 1.2.1.31)
Where:
  2-aminoadipate-6-semialdehyde = allysine
  alpha-aminoadipate = 2-aminoadipic acid
  Homologues of aminoadipate semialdehyde dehydrogenase = any of BjuB07g01690S, BjuA08g01080S

Participating genes (17): BjuA01g39360S, BjuA02g30580S, BjuA03g45920S, BjuA06g14380S, BjuA07g19030S, BjuA08g01080S, BjuA08g27680S, BjuA09g52260S, BjuA10g10800S, BjuB02g28030S, BjuB03g55070S, BjuB05g33730S, BjuB05g58000S, BjuB06g10120S, BjuB06g44780S, BjuB07g01690S, BjuB08g49170S